Pathway: Teichoic acid biosynthesis - Pantoea eucrina
KEGG pathway per00552
Organism: Pantoea eucrina (Prokaryotes > Bacteria > Enterobacteria > Pantoea)
Projected from a reference pathway through KEGG orthologs, so not all of it need apply to this organism.
Class: Metabolism > Glycan biosynthesis and metabolism

Teichoic acids (TAs) are a class of cell surface glycopolymers found in the cell wall of Gram-positive bacteria. They are anionic polymers consisting of glycerol phosphate (GroP) or ribitol phosphate (RboP) repeat units linked by phosphodiester bonds. There are two types of teichoic acids: wall teichoic acid (WTA), which is attached to peptidoglycan by a disaccharide linkage unit, and lipoteichoic acid (LTA), which is attached to the plasma membrane by the Glc-DAG anchor. The repat units of both WTA and LTA may further be modified by glycosyl residues and/or D-alanine esters, generating structural variations.

## Reactions
di-trans,poly-cis-Undecaprenyl diphosphate => di-trans,poly-cis-Undecaprenyl phosphate. di-trans,poly-cis-Undecaprenyl diphosphate + H2O <=> di-trans,poly-cis-Undecaprenyl phosphate + Orthophosphate (R05627, EC 3.6.1.27). Catalysed by undecaprenyl-diphosphatase: bacA (LAC65_13600); undecaprenyl-diphosphatase: ybjG (LAC65_05215).
UDP-N-acetyl-D-glucosamine + di-trans,poly-cis-Undecaprenyl phosphate => N-Acetyl-alpha-D-glucosaminyl-diphospho-ditrans,octacis-undecaprenol. UDP-N-acetyl-D-glucosamine + di-trans,poly-cis-Undecaprenyl phosphate <=> N-Acetyl-alpha-D-glucosaminyl-diphospho-ditrans,octacis-undecaprenol + UMP (R12859, EC 2.7.8.33). Catalysed by UDP-GlcNAc:undecaprenyl-phosphate/decaprenyl-phosphate GlcNAc-1-phosphate transferase: wecA (LAC65_00375).
